Mureine biosynthesis in Luteimonas chenhongjianii 100111

Genome GCF_002327105.1 (Gammaproteobacteria); 10 of 11 orthologous groups present.

- MurA, UDP-N-acetylglucosamine enolpyruvyl transferase (COG0766; EC 2.5.1.7): CNR27_RS13330 (WP_096299505.1, 419 aa)
- MurB, UDP-N-acetylmuramate dehydrogenase (COG0812; 1.3.1.98): CNR27_RS08545 (WP_096297945.1, 343 aa)
- MurC, UDP-N-acetylmuramate-alanine ligase (COG0773; EC 6.3.2.8): CNR27_RS01555 (WP_281253063.1, 451 aa), CNR27_RS05270 (WP_096297249.1, 487 aa)
- MurD, UDP-N-acetylmuramoylalanine-D-glutamate ligase (COG0771; EC 6.3.2.9): CNR27_RS12535 (WP_096299260.1, 487 aa)
- MurE, UDP-N-acetylmuramyl tripeptide synthase (COG0769; EC 6.3.2.13): CNR27_RS05250 (WP_179948236.1, 490 aa)
- MurF, UDP-N-acetylmuramyl pentapeptide synthase (COG0770; EC 6.3.2.10): CNR27_RS05255 (WP_096300327.1, 459 aa)
- Rfe, UDP-N-acetylmuramyl pentapeptide phosphotransferase/UDP-N-acetylglucosamine-1-phosphate transferase (COG0472; EC 2.7.8.13): CNR27_RS00690 (WP_179948204.1, 327 aa), CNR27_RS05260 (WP_096297247.1, 361 aa), CNR27_RS11520 (WP_157745425.1, 332 aa)
- MurG, UDP-N-acetylglucosamine:LPS N-acetylglucosamine transferase (COG0707; EC 2.4.1.227): CNR27_RS04935 (WP_096297204.1, 372 aa)
- DdlA, D-alanine-D-alanine ligase (COG1181; EC 6.3.2.4): CNR27_RS05275 (WP_096297250.1, 319 aa)
- Alr, Alanine racemase (COG0787; EC 5.1.1.1): CNR27_RS08330 (WP_096297874.1, 362 aa)
Not found in this genome: MurI (COG0796)
